Aeromonas_bestiarum_S24_bc24__testmultiplegenomes_RAST_fbamodel_SEED_model (TheMEMOLab/SalmonMicrobialGenomeAtlas_SMGA): Pyrimidine metabolism
Organism: Aeromonas bestiarum
70 reactions and 41 genes.
The model file names no subsystems; reactions are grouped by the subsystem or pathway that their identifiers have in BiGG, VMH, KEGG or MetaCyc, so a group may be only a fragment of its pathway.

reaction | equation | compartment | EC | gene rule | PMID
ATP:CMP phosphotransferase | ATP + CMP + H+ <-> ADP + CDP | cytosol_0 | 2.7.4.14, 2.7.4.25 | Aeromonas_bestiarum_S24_bc24__testmultiplegenomes.RAST.CDS.3227 | -
2'-Deoxycytidine diphosphate:oxidized-thioredoxin 2'-oxidoreductase | CDP + trdrd -> H2O + dCDP + trdox | cytosol_0 | 1.17.4.1 | Aeromonas_bestiarum_S24_bc24__testmultiplegenomes.RAST.CDS.2793 or Aeromonas_bestiarum_S24_bc24__testmultiplegenomes.RAST.CDS.2794 | -
ATP dCDP phosphotransferase | ATP + dCDP <-> ADP + dCTP | cytosol_0 | 2.7.4.6 | Aeromonas_bestiarum_S24_bc24__testmultiplegenomes.RAST.CDS.3284 | -
dCTP:cytidine 5'-phosphotransferase | dCTP + Cytidine <-> CMP + H+ + dCDP | cytosol_0 | 2.7.1.48 | Aeromonas_bestiarum_S24_bc24__testmultiplegenomes.RAST.CDS.2901 | -
ATP dCMP phosphotransferase | ATP + H+ + dCMP <-> ADP + dCDP | cytosol_0 | 2.7.4.14, 2.7.4.25 | Aeromonas_bestiarum_S24_bc24__testmultiplegenomes.RAST.CDS.3227 | -
dCTP:uridine 5'-phosphotransferase | Uridine + dCTP <-> H+ + UMP + dCDP | cytosol_0 | 2.7.1.48 | Aeromonas_bestiarum_S24_bc24__testmultiplegenomes.RAST.CDS.2901 | -
dATP:uridine 5'-phosphotransferase | dATP + Uridine <-> H+ + UMP + dADP | cytosol_0 | 2.7.1.48 | Aeromonas_bestiarum_S24_bc24__testmultiplegenomes.RAST.CDS.2901 | -
Uridine 5'-monophosphate phosphohydrolase | H2O + UMP -> Phosphate + Uridine | cytosol_0 | 3.1.3.5 | (Aeromonas_bestiarum_S24_bc24__testmultiplegenomes.RAST.CDS.681 or Aeromonas_bestiarum_S24_bc24__testmultiplegenomes.RAST.CDS.4360 or Aeromonas_bestiarum_S24_bc24__testmultiplegenomes.RAST.CDS.2164) or (Aeromonas_bestiarum_S24_bc24__testmultiplegenomes.RAST.CDS.4173 or Aeromonas_bestiarum_S24_bc24__testmultiplegenomes.RAST.CDS.2616 or Aeromonas_bestiarum_S24_bc24__testmultiplegenomes.RAST.CDS.1835) or Aeromonas_bestiarum_S24_bc24__testmultiplegenomes.RAST.CDS.4360 | -
dTTP:uridine 5'-phosphotransferase | Uridine + TTP -> H+ + UMP + dTDP | cytosol_0 | 2.7.1.48 | Aeromonas_bestiarum_S24_bc24__testmultiplegenomes.RAST.CDS.2901 | -
dGTP:uridine 5'-phosphotransferase | dGTP + Uridine <-> H+ + UMP + dGDP | cytosol_0 | 2.7.1.48 | Aeromonas_bestiarum_S24_bc24__testmultiplegenomes.RAST.CDS.2901 | -
ATP UMP phosphotransferase | ATP + H+ + UMP <-> ADP + UDP | cytosol_0 | 2.7.4.14, 2.7.4.22, 2.7.4.4 | Aeromonas_bestiarum_S24_bc24__testmultiplegenomes.RAST.CDS.3964 | -
dUTP:uridine 5'-phosphotransferase | Uridine + dUTP <-> H+ + UMP + dUDP | cytosol_0 | 2.7.1.48 | Aeromonas_bestiarum_S24_bc24__testmultiplegenomes.RAST.CDS.2901 | -
ITP:uridine 5'-phosphotransferase | ITP + Uridine <-> H+ + IDP + UMP | cytosol_0 | 2.7.1.48 | Aeromonas_bestiarum_S24_bc24__testmultiplegenomes.RAST.CDS.2901 | -
ITP:cytidine 5'-phosphotransferase | ITP + Cytidine <-> CMP + H+ + IDP | cytosol_0 | 2.7.1.48 | Aeromonas_bestiarum_S24_bc24__testmultiplegenomes.RAST.CDS.2901 | -
dUTP:cytidine 5'-phosphotransferase | dUTP + Cytidine <-> CMP + H+ + dUDP | cytosol_0 | 2.7.1.48 | Aeromonas_bestiarum_S24_bc24__testmultiplegenomes.RAST.CDS.2901 | -
ATP dUDP phosphotransferase | ATP + dUDP <-> ADP + dUTP | cytosol_0 | 2.7.4.6 | Aeromonas_bestiarum_S24_bc24__testmultiplegenomes.RAST.CDS.3284 | -
dUTP nucleotidohydrolase | H2O + dUTP -> PPi + 2 H+ + dUMP | cytosol_0 | 3.6.1.19, 3.6.1.23 | Aeromonas_bestiarum_S24_bc24__testmultiplegenomes.RAST.CDS.539 | -
ATP dUMP phosphotransferase | ATP + H+ + dUMP <-> ADP + dUDP | cytosol_0 | 2.7.4.4, 2.7.4.9 | Aeromonas_bestiarum_S24_bc24__testmultiplegenomes.RAST.CDS.2876 | -
2 Deoxyuridine 5 monophosphate phosphohydrolase | H2O + dUMP -> Phosphate + Deoxyuridine | cytosol_0 | 3.1.3.5 | Aeromonas_bestiarum_S24_bc24__testmultiplegenomes.RAST.CDS.4360 or Aeromonas_bestiarum_S24_bc24__testmultiplegenomes.RAST.CDS.4360 or (Aeromonas_bestiarum_S24_bc24__testmultiplegenomes.RAST.CDS.2616 or Aeromonas_bestiarum_S24_bc24__testmultiplegenomes.RAST.CDS.1835 or Aeromonas_bestiarum_S24_bc24__testmultiplegenomes.RAST.CDS.4173) or (Aeromonas_bestiarum_S24_bc24__testmultiplegenomes.RAST.CDS.681 or Aeromonas_bestiarum_S24_bc24__testmultiplegenomes.RAST.CDS.2164 or Aeromonas_bestiarum_S24_bc24__testmultiplegenomes.RAST.CDS.4360) | -
ATP:deoxyuridine 5'-phosphotransferase | ATP + Deoxyuridine -> ADP + H+ + dUMP | cytosol_0 | 2.7.1.21 | Aeromonas_bestiarum_S24_bc24__testmultiplegenomes.RAST.CDS.3212 | -
5,10-Methylenetetrahydrofolate:dUMP C-methyltransferase | 5-10-Methylenetetrahydrofolate + dUMP -> dTMP + Dihydrofolate | cytosol_0 | 2.1.1.45 | Aeromonas_bestiarum_S24_bc24__testmultiplegenomes.RAST.CDS.4517 | -
Thymidylate 5'-phosphohydrolase | H2O + dTMP -> Phosphate + Thymidine | cytosol_0 | 3.1.3.35, 3.1.3.5 | (Aeromonas_bestiarum_S24_bc24__testmultiplegenomes.RAST.CDS.4360 or Aeromonas_bestiarum_S24_bc24__testmultiplegenomes.RAST.CDS.2164 or Aeromonas_bestiarum_S24_bc24__testmultiplegenomes.RAST.CDS.681) or (Aeromonas_bestiarum_S24_bc24__testmultiplegenomes.RAST.CDS.4173 or Aeromonas_bestiarum_S24_bc24__testmultiplegenomes.RAST.CDS.2616 or Aeromonas_bestiarum_S24_bc24__testmultiplegenomes.RAST.CDS.1835) or Aeromonas_bestiarum_S24_bc24__testmultiplegenomes.RAST.CDS.4360 | -
thymidine phosphate deoxy alpha D ribosyltransferase | Phosphate + Thymidine <-> Thymine + deoxyribose-1-phosphate | cytosol_0 | 2.4.2.2, 2.4.2.4 | Aeromonas_bestiarum_S24_bc24__testmultiplegenomes.RAST.CDS.1291 | -
deoxyuridine:orthophosphate 2-deoxy-D-ribosyltransferase | Phosphate + Deoxyuridine <-> Uracil + deoxyribose-1-phosphate | cytosol_0 | 2.4.2.1, 2.4.2.23, 2.4.2.3 | Aeromonas_bestiarum_S24_bc24__testmultiplegenomes.RAST.CDS.1983 or Aeromonas_bestiarum_S24_bc24__testmultiplegenomes.RAST.CDS.1293 | -
uracil hydro lyase adding D ribose 5 phosphatepseudouridine 5 phosphate forming | Uracil + ribose-5-phosphate -> H2O + Pseudouridine 5'-phosphate | cytosol_0 | 3.2.-.-, 4.2.1.70 | Aeromonas_bestiarum_S24_bc24__testmultiplegenomes.RAST.CDS.1588 | -
UMP diphosphate phospho alpha D ribosyltransferase | Uracil + PRPP -> PPi + H+ + UMP | cytosol_0 | 2.4.2.9 | Aeromonas_bestiarum_S24_bc24__testmultiplegenomes.RAST.CDS.2174 | -
Uridine ribohydrolase | H2O + Uridine <-> Uracil + D-Ribose | cytosol_0 | 3.2.2.3, 3.2.2.8 | Aeromonas_bestiarum_S24_bc24__testmultiplegenomes.RAST.CDS.3611 | -
Uridine phosphate alpha D ribosyltransferase | Phosphate + Uridine <-> Uracil + Ribose 1-phosphate | cytosol_0 | 2.4.2.2, 2.4.2.3 | Aeromonas_bestiarum_S24_bc24__testmultiplegenomes.RAST.CDS.3613 | -
Cytidine ribohydrolase | H2O + Cytidine <-> D-Ribose + Cytosine | cytosol_0 | 3.2.2.3, 3.2.2.8 | Aeromonas_bestiarum_S24_bc24__testmultiplegenomes.RAST.CDS.3611 | -
Cytosine aminohydrolase | H2O + H+ + Cytosine -> NH3 + Uracil | cytosol_0 | 3.5.4.1 | Aeromonas_bestiarum_S24_bc24__testmultiplegenomes.RAST.CDS.665 | -
Cytidine 5 monophosphate phosphoribohydrolase | H2O + CMP <-> ribose-5-phosphate + Cytosine | cytosol_0 | 3.2.2.10 | Aeromonas_bestiarum_S24_bc24__testmultiplegenomes.RAST.CDS.3988 | -
ATP:thymidine 5'-phosphotransferase | ATP + Thymidine -> ADP + H+ + dTMP | cytosol_0 | 2.7.1.21 | Aeromonas_bestiarum_S24_bc24__testmultiplegenomes.RAST.CDS.3212 | -
ATP:dTMP phosphotransferase | ATP + H+ + dTMP <-> ADP + dTDP | cytosol_0 | 2.7.4.12, 2.7.4.13, 2.7.4.9 | Aeromonas_bestiarum_S24_bc24__testmultiplegenomes.RAST.CDS.2876 | -
ATP dTDP phosphotransferase | ATP + dTDP <-> ADP + TTP | cytosol_0 | 2.7.4.6 | Aeromonas_bestiarum_S24_bc24__testmultiplegenomes.RAST.CDS.3284 | -
dTTP:cytidine 5'-phosphotransferase | TTP + Cytidine -> CMP + H+ + dTDP | cytosol_0 | 2.7.1.48 | Aeromonas_bestiarum_S24_bc24__testmultiplegenomes.RAST.CDS.2901 | -
dGTP:cytidine 5'-phosphotransferase | dGTP + Cytidine <-> CMP + H+ + dGDP | cytosol_0 | 2.7.1.48 | Aeromonas_bestiarum_S24_bc24__testmultiplegenomes.RAST.CDS.2901 | -
UTP:uridine 5'-phosphotransferase | UTP + Uridine -> UDP + H+ + UMP | cytosol_0 | 2.7.1.48 | Aeromonas_bestiarum_S24_bc24__testmultiplegenomes.RAST.CDS.2901 | -
GTP:uridine 5'-phosphotransferase | GTP + Uridine -> GDP + H+ + UMP | cytosol_0 | 2.7.1.48 | Aeromonas_bestiarum_S24_bc24__testmultiplegenomes.RAST.CDS.2901 | -
ATP:uridine 5'-phosphotransferase | ATP + Uridine -> ADP + H+ + UMP | cytosol_0 | 2.7.1.48 | Aeromonas_bestiarum_S24_bc24__testmultiplegenomes.RAST.CDS.2901 | -
dATP:cytidine 5'-phosphotransferase | dATP + Cytidine <-> CMP + H+ + dADP | cytosol_0 | 2.7.1.48 | Aeromonas_bestiarum_S24_bc24__testmultiplegenomes.RAST.CDS.2901 | -
dCTP aminohydrolase | H2O + H+ + dCTP -> NH3 + dUTP | cytosol_0 | 3.5.4.13 | Aeromonas_bestiarum_S24_bc24__testmultiplegenomes.RAST.CDS.2900 | -
ATP CDP phosphotransferase | ATP + CDP <-> ADP + CTP | cytosol_0 | 2.7.4.6 | Aeromonas_bestiarum_S24_bc24__testmultiplegenomes.RAST.CDS.3284 | -
2 Deoxyuridine 5 triphosphate oxydized thioredoxin 2 oxidoreductase | CTP + trdrd -> H2O + dCTP + trdox | cytosol_0 | 1.17.4.2 | Aeromonas_bestiarum_S24_bc24__testmultiplegenomes.RAST.CDS.3911 | -
CTP aminohydrolase | H2O + CTP + H+ -> NH3 + UTP | cytosol_0 | 3.5.4.13 | Aeromonas_bestiarum_S24_bc24__testmultiplegenomes.RAST.CDS.2900 | -
Uridine triphosphate pyrophosphohydrolase | H2O + UTP -> PPi + 2 H+ + UMP | cytosol_0 | 3.6.1.19, 3.6.1.8 | Aeromonas_bestiarum_S24_bc24__testmultiplegenomes.RAST.CDS.4367 | -
UTP L glutamine amido ligase ADP forming | H2O + ATP + L-Glutamine + UTP -> ADP + Phosphate + L-Glutamate + CTP + 2 H+ | cytosol_0 | 6.3.4.2 | Aeromonas_bestiarum_S24_bc24__testmultiplegenomes.RAST.CDS.4366 | -
CTP diphosphohydrolase diphosphate forming | H2O + CTP -> PPi + CMP + 2 H+ | cytosol_0 | 3.6.1.-, 3.6.1.65, 3.6.1.8 | Aeromonas_bestiarum_S24_bc24__testmultiplegenomes.RAST.CDS.4367 | -
2 Deoxyuridine 5 triphosphate oxydized thioredoxin 2 oxidoreductase | UTP + trdrd -> H2O + dUTP + trdox | cytosol_0 | 1.17.4.2 | Aeromonas_bestiarum_S24_bc24__testmultiplegenomes.RAST.CDS.3911 | -
UTP:ammonia ligase(ADP-forming) | ATP + NH3 + UTP -> ADP + Phosphate + CTP + 2 H+ | cytosol_0 | 6.3.4.2 | Aeromonas_bestiarum_S24_bc24__testmultiplegenomes.RAST.CDS.4366 | -
UTP:cytidine 5'-phosphotransferase | UTP + Cytidine -> UDP + CMP + H+ | cytosol_0 | 2.7.1.48 | Aeromonas_bestiarum_S24_bc24__testmultiplegenomes.RAST.CDS.2901 | -
ATP UDP phosphotransferase | ATP + UDP <-> ADP + UTP | cytosol_0 | 2.7.4.6 | Aeromonas_bestiarum_S24_bc24__testmultiplegenomes.RAST.CDS.3284 | -
ATP 2 deoxy 5 hydroxymethylcytidine 5 diphosphate phosphotransferase | ATP + 2'-Deoxy-5-hydroxymethylcytidine-5'-diphosphate -> ADP + 2'-Deoxy-5-hydroxymethylcytidine-5'-triphosphate | cytosol_0 | 2.7.4.6 | Aeromonas_bestiarum_S24_bc24__testmultiplegenomes.RAST.CDS.3284 | -
2'-Deoxycytidine 5'-monophosphate phosphohydrolase | H2O + dCMP -> Phosphate + Deoxycytidine | cytosol_0 | 3.1.3.-, 3.1.3.5 | Aeromonas_bestiarum_S24_bc24__testmultiplegenomes.RAST.CDS.4360 or (Aeromonas_bestiarum_S24_bc24__testmultiplegenomes.RAST.CDS.2616 or Aeromonas_bestiarum_S24_bc24__testmultiplegenomes.RAST.CDS.4173 or Aeromonas_bestiarum_S24_bc24__testmultiplegenomes.RAST.CDS.1835) or (Aeromonas_bestiarum_S24_bc24__testmultiplegenomes.RAST.CDS.681 or Aeromonas_bestiarum_S24_bc24__testmultiplegenomes.RAST.CDS.2164 or Aeromonas_bestiarum_S24_bc24__testmultiplegenomes.RAST.CDS.4360) | -
Deoxycytidine aminohydrolase | H2O + H+ + Deoxycytidine -> NH3 + Deoxyuridine | cytosol_0 | 3.5.4.14, 3.5.4.5 | Aeromonas_bestiarum_S24_bc24__testmultiplegenomes.RAST.CDS.2593 | -
Orotidine 5 phosphate diphosphate phospho alpha D ribosyl transferase | PRPP + Orotate -> PPi + H+ + Orotidylic acid | cytosol_0 | 2.4.2.10 | Aeromonas_bestiarum_S24_bc24__testmultiplegenomes.RAST.CDS.755 | -
orotidine 5 phosphate carboxy lyase UMP forming | H+ + Orotidylic acid -> CO2 + UMP | cytosol_0 | 4.1.1.23 | Aeromonas_bestiarum_S24_bc24__testmultiplegenomes.RAST.CDS.3222 | -
(S)-Dihydroorotate amidohydrolase | H2O + S-Dihydroorotate <-> H+ + N-Carbamoyl-L-aspartate | cytosol_0 | 3.5.2.3 | Aeromonas_bestiarum_S24_bc24__testmultiplegenomes.RAST.CDS.2465 | -
2',3'-Cyclic CMP 3'-nucleotidohydrolase | H2O + 2',3'-Cyclic CMP -> H+ + 3'-CMP | cytosol_0 | 3.1.4.16 | Aeromonas_bestiarum_S24_bc24__testmultiplegenomes.RAST.CDS.130 | -
ATP:pseudouridine 5'-phosphotransferase | ATP + Pseudouridine -> ADP + H+ + Pseudouridine 5'-phosphate | cytosol_0 | 2.7.1.83 | Aeromonas_bestiarum_S24_bc24__testmultiplegenomes.RAST.CDS.1587 | -
Cytidine-5'-monophosphate phosphohydrolase | H2O + CMP -> Phosphate + Cytidine | cytosol_0 | 3.1.3.5, 3.1.3.91 | (Aeromonas_bestiarum_S24_bc24__testmultiplegenomes.RAST.CDS.4360 or Aeromonas_bestiarum_S24_bc24__testmultiplegenomes.RAST.CDS.2164 or Aeromonas_bestiarum_S24_bc24__testmultiplegenomes.RAST.CDS.681) or (Aeromonas_bestiarum_S24_bc24__testmultiplegenomes.RAST.CDS.4173 or Aeromonas_bestiarum_S24_bc24__testmultiplegenomes.RAST.CDS.2616 or Aeromonas_bestiarum_S24_bc24__testmultiplegenomes.RAST.CDS.1835) or Aeromonas_bestiarum_S24_bc24__testmultiplegenomes.RAST.CDS.4360 | -
GTP:cytidine 5'-phosphotransferase | GTP + Cytidine -> GDP + CMP + H+ | cytosol_0 | 2.7.1.-, 2.7.1.48 | Aeromonas_bestiarum_S24_bc24__testmultiplegenomes.RAST.CDS.2901 | -
ATP:cytidine 5'-phosphotransferase | ATP + Cytidine -> ADP + CMP + H+ | cytosol_0 | 2.7.1.-, 2.7.1.213, 2.7.1.48 | Aeromonas_bestiarum_S24_bc24__testmultiplegenomes.RAST.CDS.2901 | -
Cytidine aminohydrolase | H2O + H+ + Cytidine -> NH3 + Uridine | cytosol_0 | 3.5.4.5 | Aeromonas_bestiarum_S24_bc24__testmultiplegenomes.RAST.CDS.2593 | -
2',3'-Cyclic UMP 3'-nucleotidohydrolase | H2O + 2',3'-Cyclic UMP -> H+ + 3'-UMP | cytosol_0 | 3.1.4.16 | Aeromonas_bestiarum_S24_bc24__testmultiplegenomes.RAST.CDS.130 | -
5-Methylcytosine aminohydrolase | H2O + H+ + 5-Methylcytosine -> NH3 + Thymine | cytosol_0 | 3.5.4.1 | Aeromonas_bestiarum_S24_bc24__testmultiplegenomes.RAST.CDS.665 | -
hydrogen carbonate L glutamine amido ligase ADP forming carbamate phosphorylating | H2O + 2 ATP + L-Glutamine + H2CO3 -> 2 ADP + Phosphate + L-Glutamate + 2 H+ + Carbamoylphosphate | cytosol_0 | 6.3.5.5 | Aeromonas_bestiarum_S24_bc24__testmultiplegenomes.RAST.CDS.2333 and Aeromonas_bestiarum_S24_bc24__testmultiplegenomes.RAST.CDS.2334 | -
Carbamoyl-phosphate:L-aspartate carbamoyltransferase | L-Aspartate + Carbamoylphosphate -> Phosphate + H+ + N-Carbamoyl-L-aspartate | cytosol_0 | 2.1.3.2 | Aeromonas_bestiarum_S24_bc24__testmultiplegenomes.RAST.CDS.861 or Aeromonas_bestiarum_S24_bc24__testmultiplegenomes.RAST.CDS.860 | -
2 Deoxyuridine 5 diphosphate oxidized thioredoxin 2 oxidoreductase | UDP + trdrd -> H2O + dUDP + trdox | cytosol_0 | 1.17.4.1 | Aeromonas_bestiarum_S24_bc24__testmultiplegenomes.RAST.CDS.2793 or Aeromonas_bestiarum_S24_bc24__testmultiplegenomes.RAST.CDS.2794 | -
NADPH oxidized thioredoxin oxidoreductase | NADP + trdrd -> NADPH + H+ + trdox | cytosol_0 | 1.6.4.5, 1.8.1.9 | Aeromonas_bestiarum_S24_bc24__testmultiplegenomes.RAST.CDS.2557 | -
3 hydroxypropionate NADP plus oxidoreductase | NADP + Hydracrylic acid <-> NADPH + H+ + 3-Oxopropanoate | cytosol_0 | 1.1.1.-, 1.1.1.298 | Aeromonas_bestiarum_S24_bc24__testmultiplegenomes.RAST.CDS.197 | -